Protein modification > lipidation > glycophosphatidylinositol (GPI) anchor addition > GPI pre-assembly > GPI N-acetylglucosamine transferase complex > component PIG-Q
Solanum lycopersicum, MapMan bin assignment (PLAZA 5.0)

Identifier: 18.3.4.1.1.5
Parent bin: Protein modification > lipidation > glycophosphatidylinositol (GPI) anchor addition > GPI pre-assembly > GPI N-acetylglucosamine transferase complex

Genes assigned to this bin (1):
- LOC101253473 (uncharacterized LOC101253473)
